Carbohydrate-active enzymes of one genome, by CAZy family (locus or protein name [GenBank protein]).
Glycoside Hydrolases (GH) in 76 proteins; GlycosylTransferases (GT) in 66 proteins; Carbohydrate Esterases (CE) in 7 proteins; Auxiliary Activitys (AA) in 3 proteins; Carbohydrate-Binding Modules (CBM) in 31 proteins

GH1 (2): CGZ69_31710 [ATW51698.1]; CGZ69_29225 [ATW51315.1]
GH3 (2): CGZ69_12480 [ATW48611.1]; CGZ69_23695 [ATW50442.1]
GH4 (2): CGZ69_12175 [ATW48566.1]; CGZ69_31435 [ATW52975.1]
GH5 (1): CGZ69_23835 [ATW50462.1]
GH6 (1): CGZ69_12860 [ATW52595.1]
GH13 (7): CGZ69_28995 [ATW51279.1]; CGZ69_25045 [ATW50661.1]; CGZ69_25040 (TreS) [ATW50660.1]; CGZ69_01925 [ATW46935.1]; CGZ69_29270 (TreY) [ATW51321.1]; CGZ69_28330 [ATW51175.1]; CGZ69_34270 [ATW52095.1]
GH13+CBM20 (1): CGZ69_28340 [ATW51177.1]
GH13+CBM41+CBM41+CBM48+GH13 (1): CGZ69_28345 [ATW51178.1]
GH15 (5): CGZ69_14970 [ATW49010.1]; CGZ69_07490 [ATW47808.1]; CGZ69_07850 [ATW47865.1]; CGZ69_34375 [ATW52108.1]; CGZ69_01175 [ATW46824.1]
GH18 (1): CGZ69_22975 [ATW50327.1]
GH20 (3): CGZ69_13265 [ATW48736.1]; CGZ69_21835 [ATW50138.1]; CGZ69_12630 [ATW48634.1]
GH23 (1): CGZ69_16790 [ATW52671.1]
GH25 (1): CGZ69_29825 [ATW51410.1]
GH31 (1): CGZ69_05440 [ATW47477.1]
GH32 (3): CGZ69_34250 [ATW52092.1]; CGZ69_30490 [ATW51512.1]; CGZ69_30485 [ATW51511.1]
GH32+CBM38 (1): CGZ69_02230 [ATW46978.1]
GH35 (1): CGZ69_08645 [ATW52514.1]
GH36 (1): CGZ69_01905 [ATW46931.1]
GH46 (2): CGZ69_31535 [ATW52979.1]; CGZ69_29850 [ATW52934.1]
GH49 (1): CGZ69_34260 [ATW52093.1]
GH63 (1): CGZ69_33635 (fragment) [ATW53026.1]
GH64 (1): CGZ69_25700 [ATW50769.1]
GH65 (1): CGZ69_02995 [ATW47089.1]
GH75 (1): CGZ69_30320 [ATW51487.1]
GH77 (1): CGZ69_12130 (MalQ) [ATW48558.1]
GH84+CBM32 (1): CGZ69_12140 [ATW48560.1]
GH89+CBM108 (1): CGZ69_09615 [ATW48152.1]
GH91 (1): inulin fructotransferase (DFA I-forming) (IFTase; SpIFTase; CGZ69_03210) [ATW47121.1]
GH101+CBM51 (1): CGZ69_25705 [ATW50770.1]
GH109 (1): CGZ69_33000 [ATW51890.1]
GH136 (1): CGZ69_34390 [ATW53044.1]
GH171 (1): CGZ69_07020 [ATW47734.1]
GH172 (2): CGZ69_03170 [ATW47114.1]; CGZ69_03155 [ATW47112.1]
GH178 (1): CGZ69_10415 [ATW48282.1]
GH184 (2): CGZ69_09905 [ATW48203.1]; CGZ69_23190 [ATW50361.1]
GHnc (9): CGZ69_07715 [ATW47839.1]; CGZ69_14905 [ATW49000.1]; CGZ69_08545 [ATW47979.1]; CGZ69_00505 [ATW46732.1]; CGZ69_03105 [ATW47106.1]; CGZ69_23380 [ATW50393.1]; CGZ69_00515 [ATW52346.1]; CGZ69_22700 [ATW50277.1]; CGZ69_10675 [ATW48324.1]
GHnc+CBM50 (3): CGZ69_14055 [ATW52613.1]; CGZ69_32465 [ATW51811.1]; CGZ69_14060 [ATW48867.1]
GT1 (4): CGZ69_24340 [ATW50540.1]; CGZ69_06345 [ATW47621.1]; CGZ69_31085 [ATW51603.1]; CGZ69_24270 [ATW50528.1]
GT2 (20): CGZ69_31425 [ATW51651.1]; CGZ69_11810 [ATW48506.1]; CGZ69_22005 [ATW50162.1]; CGZ69_11745 [ATW48494.1]; CGZ69_11815 [ATW48507.1]; CGZ69_13430 [ATW48763.1]; CGZ69_13730 [ATW48811.1]; CGZ69_22420 [ATW50236.1]; CGZ69_19295 [ATW49709.1]; CGZ69_31485 [ATW51660.1]; CGZ69_13445 [ATW48765.1]; CGZ69_13435 [ATW48764.1]; CGZ69_11775 [ATW52571.1]; CGZ69_05575 [ATW47500.1]; CGZ69_04030 [ATW47242.1]; CGZ69_22525 [ATW50250.1]; CGZ69_13455 [ATW52603.1]; CGZ69_22430 [ATW50237.1]; CGZ69_28245 [ATW51162.1]; CGZ69_34410 [ATW52111.1]
GT4 (18): CGZ69_16440 (MshA) [ATW49253.1]; CGZ69_32160 [ATW51765.1]; CGZ69_28265 [ATW51166.1]; CGZ69_32105 [ATW51759.1]; CGZ69_07365 [ATW47785.1]; CGZ69_06095 [ATW47583.1]; CGZ69_05520 [ATW47490.1]; CGZ69_25280 [ATW50697.1]; CGZ69_10425 [ATW48284.1]; CGZ69_18950 [ATW52709.1]; CGZ69_07560 [ATW47819.1]; CGZ69_32125 [ATW51761.1]; CGZ69_09240 [ATW48088.1]; CGZ69_23365 [ATW50392.1]; CGZ69_11790 [ATW48502.1]; CGZ69_04375 [ATW47301.1]; CGZ69_32180 [ATW51768.1]; CGZ69_05515 [ATW47489.1]
GT9 (2): CGZ69_28255 [ATW51164.1]; CGZ69_28280 (fragment) [ATW51168.1]
GT20 (1): CGZ69_16210 [ATW49219.1]
GT28 (2): CGZ69_03055 [ATW47098.1]; CGZ69_08980 (MurG) [ATW48050.1]
GT35 (1): CGZ69_25050 [ATW52833.1]
GT39 (1): CGZ69_14535 [ATW48946.1]
GT51 (5): CGZ69_22750 [ATW50287.1]; CGZ69_17835 [ATW49468.1]; CGZ69_13010 [ATW48693.1]; CGZ69_19420 [ATW49733.1]; CGZ69_00690 [ATW46757.1]
GT81 (1): CGZ69_16205 [ATW49218.1]
GT87 (1): CGZ69_19405 [ATW49730.1]
GT87+GT87 (1): CGZ69_10485 [ATW48294.1]
GT119 (4): CGZ69_08985 (FtsW) [ATW52521.1]; CGZ69_11905 [ATW48523.1]; CGZ69_18085 [ATW49505.1]; CGZ69_24000 [ATW50488.1]
GTnc (4): CGZ69_31865 [ATW51720.1]; CGZ69_28260 [ATW51165.1]; CGZ69_13665 [ATW48800.1]; CGZ69_20390 [ATW49894.1]
CE1 (1): CGZ69_03355 [ATW47145.1]
CE4 (2): CGZ69_32575 [ATW53005.1]; CGZ69_15440 [ATW49087.1]
CE4+GT2 (1): CGZ69_13350 [ATW48750.1]
CE9 (1): CGZ69_16245 (NagA) [ATW52654.1]
CE14 (2): CGZ69_23120 (MshB) [ATW50351.1]; CGZ69_22375 (McA) [ATW50229.1]
AA10 (3): CGZ69_12830 [ATW48663.1]; CGZ69_07235 [ATW47768.1]; CGZ69_33505 [ATW51974.1]
CBM2+GH18 (2): CGZ69_12685 [ATW48642.1]; CGZ69_24735 [ATW50604.1]
CBM6 (1): CGZ69_30950 [ATW51584.1]
CBM12+GH19 (1): CGZ69_20275 [ATW49871.1]
CBM13 (5): CGZ69_13750 [ATW48813.1]; CGZ69_30815 [ATW51565.1]; CGZ69_24205 [ATW50518.1]; CGZ69_13990 [ATW48856.1]; CGZ69_35285 [ATW52246.1]
CBM16+GH18 (1): CGZ69_22590 [ATW50261.1]
CBM32 (1): CGZ69_34640 [ATW52149.1]
CBM35 (1): CGZ69_16255 [ATW49227.1]
CBM35+GH5 (1): CGZ69_33165 [ATW51918.1]
CBM48+GH13 (3): CGZ69_25120 (GlgX) [ATW50671.1]; CGZ69_29220 (TreZ) [ATW52922.1]; CGZ69_29275 (GlgX) [ATW51322.1]
CBM50 (1): CGZ69_31935 [ATW51734.1]
CBM50+GHnc (1): CGZ69_28145 [ATW51143.1]
CBMnc (3): CGZ69_11105 [ATW48398.1]; CGZ69_18510 [ATW49579.1]; CGZ69_16150 [ATW49208.1]

The entry described above is Streptomyces peucetius subsp. caesius ATCC 27952.